AGORA2 Rhodococcus erythropolis BG43: Histidine metabolism
Organism: Rhodococcus erythropolis BG43
16 reactions and 35 genes.

1. ATP phosphoribosyltransferase (ATPPRT), EC 2.4.2.17
   ATP + 5-Phospho-alpha-D-ribose 1-diphosphate => Diphosphate + 1-(5-Phosphoribosyl)-ATP  (cytosol)
   Genes: Rhodococcus_erythropolis_BG43__.RAST.CDS.3055

2. phosphoribosyl-ATP pyrophosphatase (PRATPP), EC 3.6.1.31
   H2O + 1-(5-Phosphoribosyl)-ATP => H+ + Diphosphate + 1-(5-Phosphoribosyl)-AMP  (cytosol)
   Genes: Rhodococcus_erythropolis_BG43__.RAST.CDS.3056 and Rhodococcus_erythropolis_BG43__.RAST.CDS.3265

3. phosphoribosyl-AMP cyclohydrolase (PRAMPC), EC 3.5.4.19
   H2O + 1-(5-Phosphoribosyl)-AMP => 1-(5-Phosphoribosyl)-5-[(5-phosphoribosylamino)methylideneamino]imidazole-4-carboxamide  (cytosol)
   Genes: Rhodococcus_erythropolis_BG43__.RAST.CDS.3056 and Rhodococcus_erythropolis_BG43__.RAST.CDS.3265

4. 1-(5-phosphoribosyl)-5-[(5-phosphoribosylamino)methylideneamino)imidazole-4-carboxamide isomerase (PRMICI), EC 5.3.1.16
   1-(5-Phosphoribosyl)-5-[(5-phosphoribosylamino)methylideneamino]imidazole-4-carboxamide <=> 5-[(5-phospho-1-deoxyribulos-1-ylamino)methylideneamino]-1-(5-phosphoribosyl)imidazole-4-carboxamide  (cytosol)
   Genes: Rhodococcus_erythropolis_BG43__.RAST.CDS.3271

5. Imidazole-glycerol-3-phosphate synthase (IG3PS), EC 2.4.2.-
   L-glutamine + 5-[(5-phospho-1-deoxyribulos-1-ylamino)methylideneamino]-1-(5-phosphoribosyl)imidazole-4-carboxamide => 5-Amino-1-(5-Phospho-D-ribosyl)imidazole-4-carboxamide + D-erythro-1-(Imidazol-4-yl)glycerol 3-phosphate + L-glutamate + H+  (cytosol)
   Genes: Rhodococcus_erythropolis_BG43__.RAST.CDS.3269 and Rhodococcus_erythropolis_BG43__.RAST.CDS.3274

6. imidazoleglycerol-phosphate dehydratase (IGPDH), EC 4.2.1.19
   D-erythro-1-(Imidazol-4-yl)glycerol 3-phosphate => H2O + 3-(Imidazol-4-yl)-2-oxopropyl phosphate  (cytosol)
   Genes: Rhodococcus_erythropolis_BG43__.RAST.CDS.3277

7. Histidinol-phosphate aminotransferase (EC 2.6.1.9) (HSTPTr)
   2-Oxoglutarate + L-Histidinol phosphate <=> L-glutamate + 3-(Imidazol-4-yl)-2-oxopropyl phosphate  (cytosol)
   Genes: Rhodococcus_erythropolis_BG43__.RAST.CDS.3278 and (Rhodococcus_erythropolis_BG43__.RAST.CDS.311 or Rhodococcus_erythropolis_BG43__.RAST.CDS.5062)

8. histidinol-phosphatase (HISTP), EC 3.1.3.15
   H2O + L-Histidinol phosphate => L-Histidinol + phosphate  (cytosol)
   Genes: (Rhodococcus_erythropolis_BG43__.RAST.CDS.3270 or Rhodococcus_erythropolis_BG43__.RAST.CDS.2264) or Rhodococcus_erythropolis_BG43__.RAST.CDS.5677

9. L-histidinol:NAD+ oxidoreductase (HISTDOX)
   L-Histidinol + NAD+ <=> H+ + L-Histidinal + NADH  (cytosol)
   Genes: Rhodococcus_erythropolis_BG43__.RAST.CDS.3279

10. L-histidinal:NAD+ oxidoreductase (HISTLOX)
   H2O + L-Histidinal + NAD+ => 2 H+ + L-histidine + NADH  (cytosol)
   Genes: Rhodococcus_erythropolis_BG43__.RAST.CDS.3279

11. Histidase (HISD), EC 4.3.1.3
   L-histidine => Ammonium + Urocanate  (cytosol)
   Genes: Rhodococcus_erythropolis_BG43__.RAST.CDS.5061

12. Urocanase (URCN), EC 4.2.1.49
   H2O + Urocanate => 4-Imidazolone-5-propanoate  (cytosol)
   Genes: Rhodococcus_erythropolis_BG43__.RAST.CDS.5065

13. Imidazolonepropionase (IZPN), EC 3.5.2.7
   4-Imidazolone-5-propanoate + H2O => N-Formimidoyl-L-glutamate + H+  (cytosol)
   Genes: Rhodococcus_erythropolis_BG43__.RAST.CDS.5066

14. formimidoylglutamase (FGLU), EC 3.5.3.8
   N-Formimidoyl-L-glutamate + H2O + H+ => Formamide + L-glutamate  (cytosol)
   Genes: Rhodococcus_erythropolis_BG43__.RAST.CDS.5067

15. Imidazole Acetaldeyde Dehydrogenase (IMACTD), EC 1.2.1.3
   H2O + imidazole-4-acetaldehyde + NAD+ => 2 H+ + imidazol-4-ylacetate + NADH  (cytosol)
   Genes: Rhodococcus_erythropolis_BG43__.RAST.CDS.5492 or Rhodococcus_erythropolis_BG43__.RAST.CDS.6346 or Rhodococcus_erythropolis_BG43__.RAST.CDS.339 or Rhodococcus_erythropolis_BG43__.RAST.CDS.6060 or Rhodococcus_erythropolis_BG43__.RAST.CDS.1852 or Rhodococcus_erythropolis_BG43__.RAST.CDS.5439 or Rhodococcus_erythropolis_BG43__.RAST.CDS.4871 or Rhodococcus_erythropolis_BG43__.RAST.CDS.4535 or Rhodococcus_erythropolis_BG43__.RAST.CDS.6593 or Rhodococcus_erythropolis_BG43__.RAST.CDS.6232 or Rhodococcus_erythropolis_BG43__.RAST.CDS.1842 or Rhodococcus_erythropolis_BG43__.RAST.CDS.543 or Rhodococcus_erythropolis_BG43__.RAST.CDS.97 or Rhodococcus_erythropolis_BG43__.RAST.CDS.6054 or Rhodococcus_erythropolis_BG43__.RAST.CDS.3245

16. iad[c] amidohydrolase (INHINDH), EC 3.5.1.4
   H2O + Indole-3-acetamide => indole-3-acetate + Ammonium  (cytosol)
   Genes: Rhodococcus_erythropolis_BG43__.RAST.CDS.4281 or Rhodococcus_erythropolis_BG43__.RAST.CDS.515

Genes: Rhodococcus_erythropolis_BG43__.RAST.CDS.3055, Rhodococcus_erythropolis_BG43__.RAST.CDS.5067, Rhodococcus_erythropolis_BG43__.RAST.CDS.5061, Rhodococcus_erythropolis_BG43__.RAST.CDS.3279, Rhodococcus_erythropolis_BG43__.RAST.CDS.3270, Rhodococcus_erythropolis_BG43__.RAST.CDS.2264, Rhodococcus_erythropolis_BG43__.RAST.CDS.5677, Rhodococcus_erythropolis_BG43__.RAST.CDS.3278, Rhodococcus_erythropolis_BG43__.RAST.CDS.311, Rhodococcus_erythropolis_BG43__.RAST.CDS.5062, Rhodococcus_erythropolis_BG43__.RAST.CDS.3269, Rhodococcus_erythropolis_BG43__.RAST.CDS.3274, Rhodococcus_erythropolis_BG43__.RAST.CDS.3277, Rhodococcus_erythropolis_BG43__.RAST.CDS.5492, Rhodococcus_erythropolis_BG43__.RAST.CDS.6346, Rhodococcus_erythropolis_BG43__.RAST.CDS.339, Rhodococcus_erythropolis_BG43__.RAST.CDS.6060, Rhodococcus_erythropolis_BG43__.RAST.CDS.1852, Rhodococcus_erythropolis_BG43__.RAST.CDS.5439, Rhodococcus_erythropolis_BG43__.RAST.CDS.4871, Rhodococcus_erythropolis_BG43__.RAST.CDS.4535, Rhodococcus_erythropolis_BG43__.RAST.CDS.6593, Rhodococcus_erythropolis_BG43__.RAST.CDS.6232, Rhodococcus_erythropolis_BG43__.RAST.CDS.1842, Rhodococcus_erythropolis_BG43__.RAST.CDS.543, Rhodococcus_erythropolis_BG43__.RAST.CDS.97, Rhodococcus_erythropolis_BG43__.RAST.CDS.6054, Rhodococcus_erythropolis_BG43__.RAST.CDS.3245, Rhodococcus_erythropolis_BG43__.RAST.CDS.4281, Rhodococcus_erythropolis_BG43__.RAST.CDS.515, Rhodococcus_erythropolis_BG43__.RAST.CDS.5066, Rhodococcus_erythropolis_BG43__.RAST.CDS.3056, Rhodococcus_erythropolis_BG43__.RAST.CDS.3265, Rhodococcus_erythropolis_BG43__.RAST.CDS.3271, Rhodococcus_erythropolis_BG43__.RAST.CDS.5065